(S)-allantoin degradation in Amycolatopsis jiangsuensis

Class: Nitrogen metabolism. Proteins placed by automatic annotation (unreviewed entries).

Sub-pathway: (S)-ureidoglycolate from allantoate (aminidohydrolase route)
Step 1 of 1: allantoicase (EC 3.5.3.4). Genes: alc (BJY18_002804, A0A840IUX3)
  allantoate + H2O = (S)-ureidoglycolate + urea [RHEA:11016]
